MapMan bin: RNA processing > RNA modification > adenosine deamination > TAD2-TAD3 tRNA adenosine deaminase complex
Species: Olea europaea
Database: MapMan bin assignment (PLAZA 5.0)
Identifier: 16.5.1.2
Parent bin: RNA processing > RNA modification > adenosine deamination
Child terms with annotated genes: RNA processing > RNA modification > adenosine deamination > TAD2-TAD3 tRNA adenosine deaminase complex > component TAD2 (2); RNA processing > RNA modification > adenosine deamination > TAD2-TAD3 tRNA adenosine deaminase complex > component TAD3 (2)

RNA processing > RNA modification > adenosine deamination > TAD2-TAD3 tRNA adenosine deaminase complex > component TAD2 (2):
- Oeu005620.2
- Oeu064557.2

RNA processing > RNA modification > adenosine deamination > TAD2-TAD3 tRNA adenosine deaminase complex > component TAD3 (2):
- Oeu009445.1
- Oeu019017.1
